(R)-pantothenate biosynthesis in Butyricicoccus porcorum

Class: Cofactor biosynthesis. Proteins placed by automatic annotation (unreviewed entries).

Sub-pathway: (R)-pantoate from 3-methyl-2-oxobutanoate
Step 1 of 2: 3-methyl-2-oxobutanoate hydroxymethyltransferase (EC 2.1.2.11). Genes: panB (CBW42_00955, A0A252F7U4)
  (6R)-5,10-methylene-5,6,7,8-tetrahydrofolate + 3-methyl-2-oxobutanoate + H2O = 2-dehydropantoate + (6S)-5,6,7,8-tetrahydrofolate [RHEA:11824]

Sub-pathway: beta-alanine from L-aspartate
Step 1 of 1: aspartate 1-decarboxylase (EC 4.1.1.11). Genes: panD (CBW42_00945, A0A252F7X3)
  L-aspartate + H(+) = beta-alanine + CO2 [RHEA:19497]

Sub-pathway: (R)-pantothenate from (R)-pantoate and beta-alanine
Step 1 of 1: pantoate--beta-alanine ligase (AMP-forming) (EC 6.3.2.1). Genes: panC (CBW42_00950, A0A252F7T1)
  (R)-pantoate + beta-alanine + ATP = (R)-pantothenate + AMP + diphosphate + H(+) [RHEA:10912]
